Organism: Acinetobacter schindleri NIPH 900. Proteins placed by automatic annotation (unreviewed entries).

Sub-pathway: adenosylcobalamin from cob(II)yrinate a,c-diamide
Step 2 of 7: corrinoid adenosyltransferase (EC 2.5.1.17). Genes: F965_02280 (N8XYX2)
  2 cob(II)alamin + reduced [electron-transfer flavoprotein] + 2 ATP = 2 adenosylcob(III)alamin + 2 triphosphate + oxidized [electron-transfer flavoprotein] + 3 H(+) [RHEA:28671]
  2 cob(II)yrinate a,c diamide + reduced [electron-transfer flavoprotein] + 2 ATP = 2 adenosylcob(III)yrinate a,c-diamide + 2 triphosphate + oxidized [electron-transfer flavoprotein] + 3 H(+) [RHEA:11528]

Sub-pathway: precorrin-2 from uroporphyrinogen III
Step 1 of 1: uroporphyrinogen-III C-methyltransferase (EC 2.1.1.107); precorrin-2 dehydrogenase (EC 1.3.1.76); sirohydrochlorin ferrochelatase (EC 4.99.1.4). Genes: cysG (F965_01664, N8XVE2)
  uroporphyrinogen III + 2 S-adenosyl-L-methionine = precorrin-2 + 2 S-adenosyl-L-homocysteine + H(+) [RHEA:32459]
  precorrin-2 + NAD(+) = sirohydrochlorin + NADH + 2 H(+) [RHEA:15613]
  siroheme + 2 H(+) = sirohydrochlorin + Fe(2+) [RHEA:24360]

Pathway: adenosylcobalamin biosynthesis (cofactor biosynthesis) in Acinetobacter schindleri NIPH 900.
